Organism: Zostera marina
Source: MapMan bin assignment (PLAZA 5.0)

Receptor regulatory factor (1):
Zosma06g23660

Receptor regulatory factor (1):
Zosma02g16960

Transducer (4):
Zosma01g42670, Zosma02g24210, Zosma03g28910, Zosma05g21350

EIN3-substrate-adaptor of SCF ubiquitin protein ligase complex (1):
Zosma01g07670

MapMan bin: Phytohormone action > ethylene > perception and signal transduction
Identifier: 11.5.2
Parent bin: Phytohormone action > ethylene
Child terms with annotated genes: Phytohormone action > ethylene > perception and signal transduction > receptor regulatory factor (RTE/RTH) (1); Phytohormone action > ethylene > perception and signal transduction > receptor regulatory factor (TRP1) (1); Phytohormone action > ethylene > perception and signal transduction > signal transducer (EIN3/EIL) (4); Phytohormone action > ethylene > perception and signal transduction > EIN3-substrate-adaptor of SCF ubiquitin protein ligase complex (EBF) (1)
